Organism: Brenneria rubrifaciens. Proteins placed by automatic annotation (unreviewed entries).

Other members. Genes: efp (EH207_15055, A0A4P8R220)

Pathway: polypeptide chain elongation (protein biosynthesis) in Brenneria rubrifaciens.
